Organism: Staphylococcus aureus. Proteins placed by automatic annotation (unreviewed entries).

Sub-pathway: D-fructose 6-phosphate from N-acetylneuraminate
Step 3 of 5: N-acylglucosamine-6-phosphate 2-epimerase (EC 5.1.3.9). Genes: nanE (ACR79_09385, X5EM89)
  an N-acyl-D-glucosamine 6-phosphate = an N-acyl-D-mannosamine 6-phosphate [RHEA:23932]

Pathway: N-acetylneuraminate degradation (amino-sugar metabolism) in Staphylococcus aureus.
